Organism: Schrenkiella parvula
Source: MapMan bin assignment (PLAZA 5.0)

Genes assigned to this bin (2):
- Sp5g03190
- Sp4g26260

MapMan bin: Protein homeostasis > proteolysis > metallopeptidase activities > aminopeptidase activities > M24-class methionyl aminopeptidase (MAP2)
Identifier: 19.4.5.6.2
Parent bin: Protein homeostasis > proteolysis > metallopeptidase activities > aminopeptidase activities
